Virion - Human immunodeficiency virus - Enoplosus armatus (old wife)
KEGG pathway earm03260
Organism: Enoplosus armatus (old wife) (Eukaryotes > Animals > Fishes > other Teleostei)
Projected from a reference pathway through KEGG orthologs, so not all of it need apply to this organism.
Only part of this genome's gene assignments is listed here.
Class: Genetic Information Processing > Information processing in viruses

Genes:
  139290202: C-C chemokine receptor type 5 [K04180]
  cd4-1 (139289799): T-cell surface glycoprotein CD4 [K06454]
  139290398: CD209 antigen-like protein C [K06563]
